Fatty acid elongation - Macaca nemestrina (pig-tailed macaque)
KEGG pathway mni00062
Organism: Macaca nemestrina (pig-tailed macaque) (Eukaryotes > Animals > Mammals > Primates)
Projected from a reference pathway through KEGG orthologs, so not all of it need apply to this organism.
Class: Metabolism > Lipid metabolism

[Fatty acid elongation in mitochondria (module M00085, complete in this genome)]
Step 1: Acyl-CoA + Acetyl-CoA => 3-Oxoacyl-CoA. Acyl-CoA + Acetyl-CoA <=> CoA + 3-Oxoacyl-CoA (R00391, EC 2.3.1.16). Catalysed by acetyl-CoA acyltransferase 2: ACAA2 (105489396); acetyl-CoA acyltransferase: HADHB (105479790).
Step 2: 3-Oxoacyl-CoA <=> (3S)-3-Hydroxyacyl-CoA. (3S)-3-Hydroxyacyl-CoA + NAD+ <=> 3-Oxoacyl-CoA + NADH + H+ (R01778, EC 1.1.1.211, 1.1.1.35). Catalysed by 3-hydroxyacyl-CoA dehydrogenase: HADH (105486289); enoyl-CoA hydratase / long-chain 3-hydroxyacyl-CoA dehydrogenase: HADHA (105479788).
Step 3: (3S)-3-Hydroxyacyl-CoA <=> trans-2,3-Dehydroacyl-CoA. (3S)-3-Hydroxyacyl-CoA <=> trans-2,3-Dehydroacyl-CoA + H2O (R02685, EC 4.2.1.17). Catalysed by enoyl-CoA hydratase: ECHS1 (105471246); enoyl-CoA hydratase / long-chain 3-hydroxyacyl-CoA dehydrogenase: HADHA.
Step 4: trans-2,3-Dehydroacyl-CoA => Acyl-CoA. Acyl-CoA + NADP+ <=> trans-2,3-Dehydroacyl-CoA + NADPH + H+ (R07162, EC 1.3.1.38). Catalysed by mitochondrial enoyl-[acyl-carrier protein] reductase / trans-2-enoyl-CoA reductase: MECR (105494580).
Step 5: From the substrate of step 1: Butanoyl-CoA + Acetyl-CoA => 3-Oxohexanoyl-CoA. Acetyl-CoA + Butanoyl-CoA <=> CoA + 3-Oxohexanoyl-CoA (R01177, EC 2.3.1.16). Catalysed by acetyl-CoA acyltransferase 2: ACAA2; acetyl-CoA acyltransferase: HADHB.
Step 6: 3-Oxohexanoyl-CoA <=> (S)-Hydroxyhexanoyl-CoA. (S)-Hydroxyhexanoyl-CoA + NAD+ <=> 3-Oxohexanoyl-CoA + NADH + H+ (R04748, EC 1.1.1.211, 1.1.1.35). Catalysed by 3-hydroxyacyl-CoA dehydrogenase: HADH; enoyl-CoA hydratase / long-chain 3-hydroxyacyl-CoA dehydrogenase: HADHA.
Step 7: (S)-Hydroxyhexanoyl-CoA <=> trans-Hex-2-enoyl-CoA. (S)-Hydroxyhexanoyl-CoA <=> trans-Hex-2-enoyl-CoA + H2O (R04749, EC 4.2.1.17). Catalysed by enoyl-CoA hydratase: ECHS1; enoyl-CoA hydratase / long-chain 3-hydroxyacyl-CoA dehydrogenase: HADHA.
Step 8: trans-Hex-2-enoyl-CoA => Hexanoyl-CoA. trans-Hex-2-enoyl-CoA + NADPH + H+ <=> Hexanoyl-CoA + NADP+ (R06985, EC 1.3.1.38). Catalysed by mitochondrial enoyl-[acyl-carrier protein] reductase / trans-2-enoyl-CoA reductase: MECR.
Step 9: Hexanoyl-CoA + Acetyl-CoA => 3-Oxooctanoyl-CoA. Hexanoyl-CoA + Acetyl-CoA <=> CoA + 3-Oxooctanoyl-CoA (R04747, EC 2.3.1.16). Catalysed by acetyl-CoA acyltransferase 2: ACAA2; acetyl-CoA acyltransferase: HADHB.
Step 10: 3-Oxooctanoyl-CoA <=> (S)-3-Hydroxyoctanoyl-CoA. (S)-3-Hydroxyoctanoyl-CoA + NAD+ <=> 3-Oxooctanoyl-CoA + NADH + H+ (R04745, EC 1.1.1.211, 1.1.1.35). Catalysed by 3-hydroxyacyl-CoA dehydrogenase: HADH; enoyl-CoA hydratase / long-chain 3-hydroxyacyl-CoA dehydrogenase: HADHA.
Step 11: (S)-3-Hydroxyoctanoyl-CoA <=> trans-Oct-2-enoyl-CoA. (S)-3-Hydroxyoctanoyl-CoA <=> trans-Oct-2-enoyl-CoA + H2O (R04746, EC 4.2.1.17). Catalysed by enoyl-CoA hydratase: ECHS1; enoyl-CoA hydratase / long-chain 3-hydroxyacyl-CoA dehydrogenase: HADHA.
Step 12: trans-Oct-2-enoyl-CoA => Octanoyl-CoA. Octanoyl-CoA + NADP+ <=> trans-Oct-2-enoyl-CoA + NADPH + H+ (R03776, EC 1.3.1.38). Catalysed by mitochondrial enoyl-[acyl-carrier protein] reductase / trans-2-enoyl-CoA reductase: MECR.
Step 13: Octanoyl-CoA + Acetyl-CoA => 3-Oxodecanoyl-CoA. Octanoyl-CoA + Acetyl-CoA <=> CoA + 3-Oxodecanoyl-CoA (R03778, EC 2.3.1.16). Catalysed by acetyl-CoA acyltransferase 2: ACAA2; acetyl-CoA acyltransferase: HADHB.
Step 14: 3-Oxodecanoyl-CoA <=> (S)-Hydroxydecanoyl-CoA. (S)-Hydroxydecanoyl-CoA + NAD+ <=> 3-Oxodecanoyl-CoA + NADH + H+ (R04743, EC 1.1.1.211, 1.1.1.35). Catalysed by 3-hydroxyacyl-CoA dehydrogenase: HADH; enoyl-CoA hydratase / long-chain 3-hydroxyacyl-CoA dehydrogenase: HADHA.
Step 15: (S)-Hydroxydecanoyl-CoA <=> trans-Dec-2-enoyl-CoA. (S)-Hydroxydecanoyl-CoA <=> trans-Dec-2-enoyl-CoA + H2O (R04744, EC 4.2.1.17). Catalysed by enoyl-CoA hydratase: ECHS1; enoyl-CoA hydratase / long-chain 3-hydroxyacyl-CoA dehydrogenase: HADHA.
Step 16: trans-Dec-2-enoyl-CoA => Decanoyl-CoA. Decanoyl-CoA + NADP+ <=> trans-Dec-2-enoyl-CoA + NADPH + H+ (R04753, EC 1.3.1.38). Catalysed by mitochondrial enoyl-[acyl-carrier protein] reductase / trans-2-enoyl-CoA reductase: MECR.
Step 17: Decanoyl-CoA + Acetyl-CoA => 3-Oxododecanoyl-CoA. Decanoyl-CoA + Acetyl-CoA <=> CoA + 3-Oxododecanoyl-CoA (R04742, EC 2.3.1.16). Catalysed by acetyl-CoA acyltransferase 2: ACAA2; acetyl-CoA acyltransferase: HADHB.
Step 18: 3-Oxododecanoyl-CoA <=> (S)-3-Hydroxydodecanoyl-CoA. (S)-3-Hydroxydodecanoyl-CoA + NAD+ <=> 3-Oxododecanoyl-CoA + NADH + H+ (R04741, EC 1.1.1.211, 1.1.1.35). Catalysed by 3-hydroxyacyl-CoA dehydrogenase: HADH; enoyl-CoA hydratase / long-chain 3-hydroxyacyl-CoA dehydrogenase: HADHA.
Step 19: (S)-3-Hydroxydodecanoyl-CoA <=> 2-trans-Dodecenoyl-CoA. (S)-3-Hydroxydodecanoyl-CoA <=> 2-trans-Dodecenoyl-CoA + H2O (R04170, EC 4.2.1.17). Catalysed by enoyl-CoA hydratase: ECHS1; enoyl-CoA hydratase / long-chain 3-hydroxyacyl-CoA dehydrogenase: HADHA.
Step 20: 2-trans-Dodecenoyl-CoA => Lauroyl-CoA. Lauroyl-CoA + NADP+ <=> 2-trans-Dodecenoyl-CoA + NADPH + H+ (R03856, EC 1.3.1.38). Catalysed by mitochondrial enoyl-[acyl-carrier protein] reductase / trans-2-enoyl-CoA reductase: MECR.
Step 21: Lauroyl-CoA + Acetyl-CoA => 3-Oxotetradecanoyl-CoA. Lauroyl-CoA + Acetyl-CoA <=> CoA + 3-Oxotetradecanoyl-CoA (R03858, EC 2.3.1.16). Catalysed by acetyl-CoA acyltransferase 2: ACAA2; acetyl-CoA acyltransferase: HADHB.
Step 22: 3-Oxotetradecanoyl-CoA <=> (S)-3-Hydroxytetradecanoyl-CoA. (S)-3-Hydroxytetradecanoyl-CoA + NAD+ <=> 3-Oxotetradecanoyl-CoA + NADH (R04739, EC 1.1.1.211, 1.1.1.35). Catalysed by 3-hydroxyacyl-CoA dehydrogenase: HADH; enoyl-CoA hydratase / long-chain 3-hydroxyacyl-CoA dehydrogenase: HADHA.
Step 23: (S)-3-Hydroxytetradecanoyl-CoA <=> trans-Tetradec-2-enoyl-CoA. (S)-3-Hydroxytetradecanoyl-CoA <=> trans-Tetradec-2-enoyl-CoA + H2O (R04740, EC 4.2.1.17). Catalysed by enoyl-CoA hydratase: ECHS1; enoyl-CoA hydratase / long-chain 3-hydroxyacyl-CoA dehydrogenase: HADHA.
Step 24: trans-Tetradec-2-enoyl-CoA => Tetradecanoyl-CoA. Tetradecanoyl-CoA + NADP+ <=> trans-Tetradec-2-enoyl-CoA + NADPH + H+ (R03989, EC 1.3.1.38). Catalysed by mitochondrial enoyl-[acyl-carrier protein] reductase / trans-2-enoyl-CoA reductase: MECR.
Step 25: Tetradecanoyl-CoA + Acetyl-CoA => 3-Oxopalmitoyl-CoA. Tetradecanoyl-CoA + Acetyl-CoA <=> CoA + 3-Oxopalmitoyl-CoA (R03991, EC 2.3.1.16). Catalysed by acetyl-CoA acyltransferase 2: ACAA2; acetyl-CoA acyltransferase: HADHB.
Step 26: 3-Oxopalmitoyl-CoA <=> (S)-3-Hydroxyhexadecanoyl-CoA. (S)-3-Hydroxyhexadecanoyl-CoA + NAD+ <=> 3-Oxopalmitoyl-CoA + NADH + H+ (R04737, EC 1.1.1.211, 1.1.1.35). Catalysed by 3-hydroxyacyl-CoA dehydrogenase: HADH; enoyl-CoA hydratase / long-chain 3-hydroxyacyl-CoA dehydrogenase: HADHA.
Step 27: (S)-3-Hydroxyhexadecanoyl-CoA <=> trans-Hexadec-2-enoyl-CoA. (S)-3-Hydroxyhexadecanoyl-CoA <=> trans-Hexadec-2-enoyl-CoA + H2O (R04738, EC 4.2.1.17). Catalysed by enoyl-CoA hydratase: ECHS1; enoyl-CoA hydratase / long-chain 3-hydroxyacyl-CoA dehydrogenase: HADHA.
Step 28: trans-Hexadec-2-enoyl-CoA => Palmitoyl-CoA. Palmitoyl-CoA + NADP+ <=> trans-Hexadec-2-enoyl-CoA + NADPH + H+ (R01278, EC 1.3.1.38). Catalysed by mitochondrial enoyl-[acyl-carrier protein] reductase / trans-2-enoyl-CoA reductase: MECR.

[Further reactions]
* Palmitoyl-CoA => Hexadecanoic acid. Palmitoyl-CoA + H2O <=> CoA + Hexadecanoic acid (R01274, EC 3.1.2.2, 3.1.2.22). Catalysed by acyl-coenzyme A thioesterase 1/2/4: ACOT4 (105494284); palmitoyl-protein thioesterase: PPT1 (105494797), PPT2 (105497582); acyl-coenzyme A thioesterase 7: ACOT7 (105479612), 105487726.
* Malonyl-CoA + Very-long-chain acyl-CoA => Very-long-chain 3-oxoacyl-CoA. Very-long-chain acyl-CoA + Malonyl-CoA <=> Very-long-chain 3-oxoacyl-CoA + CO2 + CoA (R10825, EC 2.3.1.199). Catalysed by elongation of very long chain fatty acids protein 6: ELOVL6 (105486253); elongation of very long chain fatty acids protein 2: ELOVL2 (105482420); elongation of very long chain fatty acids protein 5: ELOVL5 (105490845); elongation of very long chain fatty acids protein 1: ELOVL1 (105494886); elongation of very long chain fatty acids protein 3: ELOVL3 (105478356); elongation of very long chain fatty acids protein 4: ELOVL4 (105495556); elongation of very long chain fatty acids protein 7: ELOVL7 (105499507).
* Very-long-chain 3-oxoacyl-CoA => Very-long-chain (3R)-3-hydroxyacyl-CoA. Very-long-chain (3R)-3-hydroxyacyl-CoA + NADP+ <=> Very-long-chain 3-oxoacyl-CoA + NADPH + H+ (R10826, EC 1.1.1.330). Catalysed by 17beta-estradiol 17-dehydrogenase / very-long-chain 3-oxoacyl-CoA reductase: HSD17B12 (105471607).
* Very-long-chain (3R)-3-hydroxyacyl-CoA => Very-long-chain trans-2,3-dehydroacyl-CoA. Very-long-chain (3R)-3-hydroxyacyl-CoA <=> Very-long-chain trans-2,3-dehydroacyl-CoA + H2O (R10827, EC 4.2.1.134). Catalysed by very-long-chain (3R)-3-hydroxyacyl-CoA dehydratase: HACD4 (105465885), HACD2 (105470267), HACD1 (105488227), HACD3 (105488410).
* Very-long-chain trans-2,3-dehydroacyl-CoA => Long-chain acyl-CoA. Very-long-chain acyl-CoA + NADP+ <=> Very-long-chain trans-2,3-dehydroacyl-CoA + NADPH + H+ (R10828, EC 1.3.1.93). Catalysed by very-long-chain enoyl-CoA reductase: TECR (105496885).
* Long-chain acyl-CoA => Long-chain fatty acid. Long-chain acyl-CoA + H2O <=> Long-chain fatty acid + CoA (R09450, EC 3.1.2.2). Catalysed by acyl-coenzyme A thioesterase 1/2/4: ACOT4; acyl-coenzyme A thioesterase THEM4: THEM4 (105497868); acyl-coenzyme A thioesterase 7: ACOT7, 105487726; acyl-coenzyme A thioesterase THEM5: THEM5 (105497865); acyl-coenzyme A thioesterase MBLAC2: MBLAC2 (105491938).

[Modules complete in this genome]
* Fatty acid elongation in endoplasmic reticulum (M00415)
* Fatty acid elongation in mitochondria (M00085)
